Organism: Williamsia sterculiae. Proteins placed by automatic annotation (unreviewed entries).

Sub-pathway: AMP from ADP
Step 1 of 1: adenylate kinase (EC 2.7.4.3). Genes: adk (SAMN05445060_3054, A0A1N7GS30)
  AMP + ATP = 2 ADP [RHEA:12973]

Sub-pathway: AMP from adenine
Step 1 of 1: adenine phosphoribosyltransferase (EC 2.4.2.7). Genes: apt (SAMN05445060_1302, A0A1N7EH58)
  AMP + diphosphate = 5-phospho-alpha-D-ribose 1-diphosphate + adenine [RHEA:16609]

Pathway: AMP biosynthesis via salvage pathway (purine metabolism) in Williamsia sterculiae.
